TNR
Organism: Homo sapiens
Evidence: text mining, prediction, high-throughput screens or automatic expansion of pathway diagrams; not curated as such by hand
Identifier: Q92752
Protein name: Tenascin-R

Text-mined or predicted regulation:
Transcription factors without a cited paper, each regulates transcription of TNR: AHR, CLOCK, EOMES, ZNF143, ZNF584 [ReMap, DoRothEA confidence D]; ASCL1 [ARACNe-GTEx, ReMap, DoRothEA confidence C]; CEBPA, EGR1, ESR1, FOXA1, FOXP1, GATA2, GATA3, HNF4A, PRDM14, RUNX1, SOX2, STAT1, TAL1, TFAP2C, VDR [PAZAR, DoRothEA confidence D]; CTCF [PAZAR, ReMap, DoRothEA confidence B]; GATA1 [HOCOMOCO, ReMap, DoRothEA confidence C]; REST [ENCODE-proximal, ReMap, DoRothEA confidence D]